One subsystem of EMBL GEMs Desulfurobacterium atlanticum DSM 15668, a genome-scale metabolic model of Desulfurobacterium atlanticum DSM 15668: 27 reactions and 28 genes.
The model file names no subsystems; reactions are grouped by the subsystem or pathway that their identifiers have in BiGG, VMH, KEGG or MetaCyc, so a group may be only a fragment of its pathway.

1. S-Propane-1,2-diol facilitated transport
   (S)-Propane-1,2-diol [extracellular space] <-> (S)-Propane-1,2-diol [cytosol]

2. Lacaldehyde reductase (S-propane-1,2-diol forming), EC 1.1.1.77
   H+ + L-Lactaldehyde + NADH <-> (S)-Propane-1,2-diol + NAD+  (cytosol)
   Genes: WP_089322726.1

3. 2hh24dd hydratase
   H2O + 2-Hydroxyhepta-2-4-dienedioate -> 2,4-Dihydroxyhept-2-enedioate  (cytosol)
   Genes: WP_089323310.1

4. 2,4-dihydroxyhept-2-ene-1,7-dioic acid aldolase, EC 4.1.2.52
   2,4-Dihydroxyhept-2-enedioate -> Pyruvate + Succinic semialdehyde  (cytosol)

5. Arabinose-5-phosphate isomerase, EC 5.3.1.13
   D-Ribulose 5-phosphate <-> D-Arabinose 5-phosphate  (cytosol)
   Genes: WP_089322350.1

6. Acetate-CoA ligase (ADP-forming), EC 6.2.1.13
   ATP + CoA + Propionate (n-C3:0) -> ADP + Phosphate + Propanoyl-CoA  (cytosol)

7. Pyruvate synthase
   2-Oxobutanoate + CoA + Ferredoxin (oxidized form 4:2) <-> CO2 + H+ + Propanoyl-CoA + Ferredoxin (reduced form 4:2)  (cytosol)

8. 3-methyl-2-oxobutanoate dehydrogenase (ferredoxin)
   3-Methyl-2-oxobutanoate + CoA + Ferredoxin (oxidized form 4:2) <-> CO2 + H+ + Isobutyryl-CoA + Ferredoxin (reduced form 4:2)  (cytosol)

9. L-fucose isomerase, EC 5.3.1.3
   D Arabinose <-> D-Ribulose  (cytosol)
   Genes: WP_089323516.1

10. 3,5-cyclic-nucleotide phosphodiesterase
   H2O + Cyclic diguanosine monophosphate -> H+ + 5-Phosphoguanylyl(3->5)guanosine  (cytosol)
   Genes: WP_089322788.1 or WP_089322800.1 or WP_089323236.1 or WP_089323304.1 or WP_089323459.1 or WP_089323483.1 or WP_089323705.1 or WP_089323745.1

11. Fructose-1-phosphate kinase, EC 2.7.1.56
   ATP + D-Fructose 1-phosphate -> ADP + D-Fructose 1,6-bisphosphate + H+  (cytosol)
   Genes: WP_089322530.1

12. Glycerol-3-phosphate dehydrogenase (NADP), EC 1.1.1.94
   Glycerol 3-phosphate + NADP+ <-> Dihydroxyacetone phosphate + H+ + NADPH  (cytosol)
   Genes: WP_089322150.1

13. Alkaline phosphatase, EC 3.1.3.2
   Dihydroxyacetone phosphate + H2O -> Dihydroxyacetone + Phosphate  (cytosol)
   Genes: WP_089323065.1

14. Galactokinase, EC 2.7.1.6
   ATP + D-Galactose <-> ADP + Alpha-D-Galactose 1-phosphate + H+  (cytosol)

15. Hydroxypyruvate reductase (NADPH), EC 1.1.1.81
   H+ + Hydroxypyruvate + NADPH -> (R)-Glycerate + NADP+  (cytosol)

16. Phenylacetate-CoA ligase, EC 6.2.1.30
   ATP + CoA + Phenylacetic acid -> AMP + Phenylacetyl-CoA + Diphosphate  (cytosol)
   Genes: WP_089323387.1 or WP_089323388.1

17. Phosphoglycolate phosphatase, EC 3.1.3.18
   2-Phosphoglycolate + H2O -> Glycolate + Phosphate  (cytosol)
   Genes: WP_089322516.1

18. Glycolate oxidase
   Glycolate + Menaquinone 8 -> Glyoxylate + Menaquinol 8  (cytosol)
   Genes: WP_089322798.1 and WP_089323085.1

19. Phosphoglucomutase, EC 5.4.2.5
   D-Glucose 1-phosphate <-> D-Glucose 6-phosphate  (cytosol)
   Genes: WP_089322502.1 or WP_089322593.1 or WP_089323352.1

20. Phosphomannomutase, EC 5.4.2.8
   D-Mannose 1-phosphate <-> D-Mannose 6-phosphate  (cytosol)
   Genes: WP_089323352.1

21. Mannose-6-phosphate isomerase, EC 5.3.1.8
   D-Mannose 6-phosphate <-> D-Fructose 6-phosphate  (cytosol)

22. Phosphopentomutase, EC 5.4.2, 5.4.2.2, 5.4.2.7
   Alpha-D-Ribose 1-phosphate <-> Alpha-D-Ribose 5-phosphate  (cytosol)
   Genes: WP_089323352.1

23. Phosphopentomutase 2 (deoxyribose), EC 5.4.2.7
   2-Deoxy-D-ribose 1-phosphate <-> 2-Deoxy-D-ribose 5-phosphate  (cytosol)

24. Deoxyribose-phosphate aldolase, EC 4.1.2.4
   2-Deoxy-D-ribose 5-phosphate -> Acetaldehyde + Glyceraldehyde 3-phosphate  (cytosol)
   Genes: WP_089323725.1

25. Aldehyde dehydrogenase (acetaldehyde, NAD), EC 1.2.1.5
   Acetaldehyde + H2O + NAD+ -> Acetate + 2 H+ + NADH  (cytosol)
   Genes: WP_089323673.1

26. Ribokinase, EC 2.7.1.15
   ATP + D-Ribose -> ADP + H+ + Alpha-D-Ribose 5-phosphate  (cytosol)
   Genes: WP_089323300.1

27. UDPglucose 4-epimerase, EC 5.1.3.2
   UDPglucose <-> UDPgalactose  (cytosol)
   Genes: WP_089322996.1 or WP_089323694.1

Genes: WP_089323310.1, WP_089322350.1, WP_089323673.1, WP_089323065.1, WP_089323516.1, WP_089322788.1, WP_089322800.1, WP_089323236.1, WP_089323304.1, WP_089323459.1, WP_089323483.1, WP_089323705.1, WP_089323745.1, WP_089323725.1, WP_089322530.1, WP_089322150.1, WP_089322798.1, WP_089323085.1, WP_089322726.1, WP_089323387.1, WP_089323388.1, WP_089322516.1, WP_089322502.1, WP_089322593.1, WP_089323352.1, WP_089323300.1, WP_089322996.1, WP_089323694.1

Subsystem: Alternate Carbon Metabolism